A KEGG organism pathway
Organism: Billgrantia antri (Prokaryotes > Bacteria > other Gammaproteobacteria > Billgrantia)
The steps and any description are KEGG's general ones. This genome's genes are matched to them by orthology.

Genes
HNO53_15195: glycosyltransferase [K19290; EC 2.4.1.33]
HNO53_15200: HlyD family efflux transporter periplasmic adaptor subunit [K19291; EC 2.4.1.33]
cysE (HNO53_17960): serine O-acetyltransferase [K00640; EC 2.3.1.30]
HNO53_10795: polysaccharide pyruvyl transferase family protein [K13665]

Name of this pathway: Exopolysaccharide biosynthesis - Billgrantia antri
KEGG pathway hsv00543
Class: Metabolism > Glycan biosynthesis and metabolism
